N(7)-methylguanine-tRNA biosynthesis in Bordetella petrii DSM 12804

Class: tRNA modification. Proteins placed by automatic annotation (unreviewed entries).

Member: tRNA (guanine(46)-N(7))-methyltransferase (EC 2.1.1.33). Genes: trmB (Bpet4321, A9ICJ7)
  guanosine(46) in tRNA + S-adenosyl-L-methionine = N(7)-methylguanosine(46) in tRNA + S-adenosyl-L-homocysteine [RHEA:42708]
